A KEGG organism pathway
Organism: Pectinophora gossypiella (pink bollworm) (Eukaryotes > Animals > Insects > Lepidoptera)
Projected from a reference pathway through KEGG orthologs, so not all of it need apply to this organism.

## Genes
Hexo1 (126368176): chitooligosaccharidolytic beta-N-acetylglucosaminidase [K12373; EC 3.2.1.52]
Hexo2 (126372463): chitooligosaccharidolytic beta-N-acetylglucosaminidase isoform X1 [K12373; EC 3.2.1.52]
126374349: beta-hexosaminidase subunit beta-like [K12373; EC 3.2.1.52]
126374351: beta-hexosaminidase subunit beta-like [K12373; EC 3.2.1.52]
126374358: beta-hexosaminidase subunit beta-like [K12373; EC 3.2.1.52]
126374360: beta-hexosaminidase subunit beta-like [K12373; EC 3.2.1.52]
126374362: beta-hexosaminidase subunit beta-like [K12373; EC 3.2.1.52]
126374515: beta-hexosaminidase subunit beta-like [K12373; EC 3.2.1.52]
126374599: beta-hexosaminidase subunit beta-like [K12373; EC 3.2.1.52]
126374600: beta-hexosaminidase subunit beta-like [K12373; EC 3.2.1.52]
126375037: beta-hexosaminidase subunit beta-like [K12373; EC 3.2.1.52]
126369239: hexosaminidase D-like [K14459; EC 3.2.1.52]
126378872: hexosaminidase D-like [K14459; EC 3.2.1.52]
FDL (126374331): probable beta-hexosaminidase fdl [K20730; EC 3.2.1.52]
126374345: probable beta-hexosaminidase fdl [K20730; EC 3.2.1.52]
126377990: chitooligosaccharidolytic beta-N-acetylglucosaminidase-like [K20730; EC 3.2.1.52]
126380764: alpha-mannosidase 2-like isoform X1 [K01191; EC 3.2.1.24]
alpha-Man-IIb (126380766): alpha-mannosidase 2 isoform X1 [K01191; EC 3.2.1.24]
126379078: lysosomal alpha-mannosidase-like [K12311; EC 3.2.1.24]
126379369: lysosomal alpha-mannosidase-like isoform X1 [K12311; EC 3.2.1.24]
beta-Man (126375154): beta-mannosidase [K01192; EC 3.2.1.25]
ENGase (126368616): uncharacterized protein LOC126368616 [K01227; EC 3.2.1.96]
126367476: alpha-L-fucosidase-like [K01206; EC 3.2.1.51]
126367478: alpha-L-fucosidase-like [K01206; EC 3.2.1.51]
126367635: tissue alpha-L-fucosidase-like [K01206; EC 3.2.1.51]
126373307: tissue alpha-L-fucosidase-like [K01206; EC 3.2.1.51]
126375399: tissue alpha-L-fucosidase-like [K01206; EC 3.2.1.51]
126376565: tissue alpha-L-fucosidase-like [K01206; EC 3.2.1.51]
126366486: N(4)-(Beta-N-acetylglucosaminyl)-L-asparaginase- like [K01444; EC 3.5.1.26]
126375878: lysosomal acid glucosylceramidase-like [K01201; EC 3.2.1.45]
126375883: lysosomal acid glucosylceramidase-like [K01201; EC 3.2.1.45]
126382366: lysosomal acid glucosylceramidase-like [K01201; EC 3.2.1.45]
126367997: non-lysosomal glucosylceramidase isoform X1 [K17108; EC 3.2.1.45]

The pathway described above: Other glycan degradation - Pectinophora gossypiella (pink bollworm)
KEGG pathway pgw00511
Class: Metabolism > Glycan biosynthesis and metabolism
